Hydrogen sulfide biosynthesis in Kyrpidia spormannii

Class: Sulfur metabolism. Proteins placed by automatic annotation (unreviewed entries).

Sub-pathway: sulfite from sulfate
Step 1 of 3: sulfate adenylyltransferase (EC 2.7.7.4). Genes: sat (CVV65_00995, A0A2K8N5I2)
  sulfate + ATP + H(+) = adenosine 5'-phosphosulfate + diphosphate [RHEA:18133]
